UDP-N-acetyl-alpha-D-glucosamine biosynthesis in Mesorhizobium amorphae CCNWGS0123

Class: Nucleotide-sugar biosynthesis. Proteins placed by automatic annotation (unreviewed entries).

Sub-pathway: UDP-N-acetyl-alpha-D-glucosamine from N-acetyl-alpha-D-glucosamine 1-phosphate
Step 1 of 1: UDP-N-acetylglucosamine diphosphorylase (EC 2.7.7.23); glucosamine-1-phosphate N-acetyltransferase (EC 2.3.1.157). Genes: glmU (MEA186_11331, G6Y8J9)
  N-acetyl-alpha-D-glucosamine 1-phosphate + UTP + H(+) = UDP-N-acetyl-alpha-D-glucosamine + diphosphate [RHEA:13509]
  alpha-D-glucosamine 1-phosphate + acetyl-CoA = N-acetyl-alpha-D-glucosamine 1-phosphate + CoA + H(+) [RHEA:13725]
